Organism: Flavobacterium bomense. Proteins placed by automatic annotation (unreviewed entries).

Member: UDP-3-O-(3-hydroxymyristoyl)glucosamine N-acyltransferase (EC 2.3.1.191). Genes: lpxD (EKL98_08500, A0A3S0N017), lpxD (EKL98_03315, A0A432CPW5)
  a UDP-3-O-[(3R)-3-hydroxyacyl]-alpha-D-glucosamine + a (3R)-hydroxyacyl-[ACP] = a UDP-2-N,3-O-bis[(3R)-3-hydroxyacyl]-alpha-D-glucosamine + holo-[ACP] + H(+) [RHEA:53836]

Pathway: LPS lipid A biosynthesis (bacterial outer membrane biogenesis) in Flavobacterium bomense.
